Protein ubiquitination in Eufriesea mexicana

Class: Protein modification. Proteins placed by automatic annotation (unreviewed entries).

Other members. Genes: WN48_00595 (A0A310S5B9), WN48_02836 (A0A310SBC7), WN48_00899 (A0A310SBI9), WN48_05807 (A0A310SCY3), WN48_10754 (A0A310SFT4), WN48_07212 (A0A310SHK4), WN48_09840 (A0A310SIX3), WN48_07225 (A0A310SJ05), WN48_07218 (A0A310SJF0), WN48_06749 (A0A310SJU2), WN48_00706 (A0A310SLU9), WN48_09200 (A0A310SN88), WN48_10920 (A0A310SRA9), WN48_07553 (A0A310SSG9), WN48_06984 (A0A310SU66), WN48_07690 (A0A310SWB5), WN48_07220 (A0A310SWV3)
